MapMan bin: Solute transport > carrier-mediated transport > CPA superfamily > CPA-2 family > proton:potassium cation antiporter (KEA)
Species: Chara braunii
Database: MapMan bin assignment (PLAZA 5.0)
Identifier: 24.2.8.2.2
Parent bin: Solute transport > carrier-mediated transport > CPA superfamily > CPA-2 family

Genes assigned to this bin (3):
- CBR_g18697
- CBR_g29741
- CBR_g8371
